Organism: Setaria viridis
Source: PlantRegMap (part 2 of 3)
Method: promoter scan with the factor's binding motif, no further support

Genes with the motif in their promoter, continued:
Sevir.9G205400, Sevir.1G351400, Sevir.5G093200, Sevir.1G038800, Sevir.2G279100, Sevir.6G199100, Sevir.5G029200, Sevir.6G197600, Sevir.2G231900, Sevir.9G353000, Sevir.8G090100, Sevir.5G475400, Sevir.4G185400, Sevir.2G408000, Sevir.3G385000, Sevir.6G081000, Sevir.5G125000, Sevir.8G177900, Sevir.5G154800, Sevir.8G212500, Sevir.3G006500, Sevir.9G143300, Sevir.5G317500, Sevir.4G251300, Sevir.7G107600,
Sevir.8G217400, Sevir.2G002000, Sevir.8G262700, Sevir.1G213900, Sevir.4G197100, Sevir.4G084600, Sevir.7G020500, Sevir.8G241500, Sevir.2G420100, Sevir.2G145500, Sevir.1G032700, Sevir.7G331900, Sevir.6G020100, Sevir.5G319900, Sevir.2G430700, Sevir.9G435100, Sevir.9G161400, Sevir.3G004400, Sevir.5G169400, Sevir.3G231300, Sevir.9G318900, Sevir.9G426500, Sevir.2G287400, Sevir.2G125100, Sevir.3G164800,
Sevir.5G395400, Sevir.3G173600, Sevir.8G128400, Sevir.9G264700, Sevir.4G097700, Sevir.5G351500, Sevir.2G180800, Sevir.9G172200, Sevir.2G193500, Sevir.2G402800, Sevir.8G191400, Sevir.2G403000, Sevir.5G214800, Sevir.4G253400, Sevir.1G360800, Sevir.9G005200, Sevir.1G107400, Sevir.1G187400, Sevir.8G198500, Sevir.1G114500, Sevir.J002800, Sevir.3G159300, Sevir.2G122600, Sevir.1G386700, Sevir.4G243600,
Sevir.2G306100, Sevir.3G373500, Sevir.7G039800, Sevir.6G046500, Sevir.9G051200, Sevir.8G213300, Sevir.4G196900, Sevir.8G021800, Sevir.5G434900, Sevir.5G428600, Sevir.2G393300, Sevir.9G365500, Sevir.1G221900, Sevir.1G033900, Sevir.1G364500, Sevir.9G549700, Sevir.4G252300, Sevir.2G025900, Sevir.2G061800, Sevir.7G247800, Sevir.1G159600, Sevir.9G444600, Sevir.9G292200, Sevir.5G100300, Sevir.1G376900,
Sevir.5G038000, Sevir.9G393000, Sevir.4G187500, Sevir.3G391000, Sevir.6G127400, Sevir.1G025500, Sevir.1G175300, Sevir.6G003800, Sevir.5G401400, Sevir.5G445100, Sevir.7G212200, Sevir.1G360000, Sevir.3G198500, Sevir.9G284700, Sevir.5G145300, Sevir.7G245000, Sevir.3G259500, Sevir.5G109500, Sevir.9G484500, Sevir.6G091000, Sevir.2G439700, Sevir.3G289700, Sevir.4G304400, Sevir.8G060300, Sevir.9G554200,
Sevir.3G028600, Sevir.1G349500, Sevir.9G472100, Sevir.7G091200, Sevir.5G450400, Sevir.9G414300, Sevir.7G255800, Sevir.1G057400, Sevir.3G014800, Sevir.9G047800, Sevir.6G158000, Sevir.7G078400, Sevir.7G118300, Sevir.2G332800, Sevir.3G415400, Sevir.5G157300, Sevir.1G135700, Sevir.9G276600, Sevir.9G338200, Sevir.9G223200, Sevir.9G357900, Sevir.9G155800, Sevir.8G046500, Sevir.9G047700, Sevir.3G081700,
Sevir.2G097800, Sevir.9G024700, Sevir.1G339600, Sevir.9G103400, Sevir.1G167800, Sevir.1G346000, Sevir.2G007000, Sevir.5G144100, Sevir.1G139600, Sevir.4G008500, Sevir.9G025300, Sevir.5G304800, Sevir.3G400700, Sevir.9G311500, Sevir.9G359600, Sevir.5G396100, Sevir.1G235900, Sevir.2G305500, Sevir.9G214700, Sevir.1G157700, Sevir.6G166900, Sevir.3G049000, Sevir.3G365100, Sevir.7G323900, Sevir.3G078500,
Sevir.3G047400, Sevir.8G129500, Sevir.7G339500, Sevir.2G102300, Sevir.9G319900, Sevir.1G379000, Sevir.6G254600, Sevir.5G173700, Sevir.1G086500, Sevir.5G287800, Sevir.6G177700, Sevir.9G405700, Sevir.8G185300, Sevir.9G344300, Sevir.6G115700, Sevir.1G179600, Sevir.2G412200, Sevir.2G093300, Sevir.5G475500, Sevir.2G394100, Sevir.4G253000, Sevir.9G183600, Sevir.3G309900, Sevir.3G074800, Sevir.9G154500,
Sevir.5G452900, Sevir.6G021500, Sevir.5G212700, Sevir.9G328600, Sevir.5G072100, Sevir.8G083700, Sevir.2G098000, Sevir.6G085800, Sevir.3G105000, Sevir.2G191900, Sevir.4G076500, Sevir.6G059800, Sevir.6G178400, Sevir.7G151700, Sevir.1G295400, Sevir.9G060600, Sevir.J003400, Sevir.J005500, Sevir.7G162200, Sevir.9G311200, Sevir.3G071000, Sevir.3G098800, Sevir.2G022200, Sevir.7G120900, Sevir.3G033500,
Sevir.2G178300, Sevir.5G235600, Sevir.3G405100, Sevir.7G295300, Sevir.1G026200, Sevir.9G193600, Sevir.2G096700, Sevir.3G197200, Sevir.7G103500, Sevir.9G500500, Sevir.2G302700, Sevir.4G274900, Sevir.9G290400, Sevir.9G173000, Sevir.2G108500, Sevir.1G246500, Sevir.8G043400, Sevir.7G146300, Sevir.4G296400, Sevir.1G146900, Sevir.7G259800, Sevir.2G257300, Sevir.3G299800, Sevir.3G069100, Sevir.2G277300,
Sevir.9G471500, Sevir.5G432700, Sevir.2G068900, Sevir.5G135500, Sevir.6G052600, Sevir.2G106900, Sevir.4G108100, Sevir.5G433900, Sevir.2G078700, Sevir.7G057200, Sevir.4G190400, Sevir.7G331700, Sevir.4G129000, Sevir.5G174300, Sevir.5G162900, Sevir.7G156800, Sevir.1G284400, Sevir.2G009100, Sevir.8G113600, Sevir.3G321500, Sevir.9G004300, Sevir.2G412900, Sevir.8G134400, Sevir.2G000400, Sevir.9G256000,
Sevir.5G220400, Sevir.9G222200, Sevir.2G335100, Sevir.7G080800, Sevir.2G424300, Sevir.7G163000, Sevir.5G220000, Sevir.8G160600, Sevir.6G121100, Sevir.1G262900, Sevir.4G039400, Sevir.1G359500, Sevir.2G211500, Sevir.2G151400, Sevir.4G301500, Sevir.8G213700, Sevir.2G091000, Sevir.3G106300, Sevir.9G334300, Sevir.6G073300, Sevir.2G204300, Sevir.9G160100, Sevir.1G243600, Sevir.5G245300, Sevir.5G158900,
Sevir.9G119300, Sevir.5G115400, Sevir.8G154200, Sevir.9G037400, Sevir.9G012900, Sevir.5G349000, Sevir.6G011000, Sevir.3G380100, Sevir.9G348600, Sevir.4G234000, Sevir.5G004500, Sevir.5G344100, Sevir.9G556400, Sevir.8G046400, Sevir.4G129500, Sevir.4G210800, Sevir.4G103400, Sevir.7G003400, Sevir.9G142200, Sevir.5G357900, Sevir.9G470400, Sevir.1G121700, Sevir.2G300100, Sevir.5G079600, Sevir.4G254600,
Sevir.2G139900, Sevir.1G269900, Sevir.9G008600, Sevir.7G113800, Sevir.7G029900, Sevir.9G111600, Sevir.4G024200, Sevir.3G092000, Sevir.7G081500, Sevir.4G004900, Sevir.4G188700, Sevir.2G360700, Sevir.1G080700, Sevir.2G082100, Sevir.9G260600, Sevir.5G413800, Sevir.6G132500, Sevir.2G258600, Sevir.7G129600, Sevir.3G338100, Sevir.9G527900, Sevir.8G139000, Sevir.2G431700, Sevir.1G105600, Sevir.8G065200,
Sevir.5G156300, Sevir.5G421700, Sevir.3G062300, Sevir.2G337700, Sevir.6G228000, Sevir.4G164800, Sevir.9G345100, Sevir.9G187100, Sevir.8G226500, Sevir.1G040000, Sevir.3G118500, Sevir.4G289100, Sevir.1G116300, Sevir.6G047200, Sevir.2G295400, Sevir.5G042300, Sevir.4G202500, Sevir.4G263200, Sevir.7G287300, Sevir.3G320900, Sevir.1G181400, Sevir.7G002900, Sevir.3G085900, Sevir.3G091800, Sevir.1G064300,
Sevir.5G164800, Sevir.4G202400, Sevir.3G076500, Sevir.9G411500, Sevir.8G038000, Sevir.4G178800, Sevir.5G030900, Sevir.9G430000, Sevir.5G280000, Sevir.9G579000, Sevir.6G102000, Sevir.4G258600, Sevir.7G264000, Sevir.4G010800, Sevir.9G509400, Sevir.5G065400, Sevir.1G067600, Sevir.2G223800, Sevir.5G407800, Sevir.5G416600, Sevir.3G222000, Sevir.9G424100, Sevir.1G240000, Sevir.9G387700, Sevir.1G246000,
Sevir.9G325100, Sevir.3G014600, Sevir.8G186400, Sevir.7G249600, Sevir.3G151400, Sevir.9G485300, Sevir.5G170400, Sevir.3G385100, Sevir.2G436200, Sevir.5G045800, Sevir.8G248000, Sevir.1G300800, Sevir.3G368800, Sevir.6G075100, Sevir.3G135500, Sevir.2G113900, Sevir.1G359600, Sevir.2G097900, Sevir.6G251000, Sevir.6G137400, Sevir.4G036600, Sevir.5G218800, Sevir.9G381900, Sevir.6G044500, Sevir.6G033100,
Sevir.3G348100, Sevir.2G454500, Sevir.9G011800, Sevir.9G294900, Sevir.1G152000, Sevir.9G099000, Sevir.2G149100, Sevir.3G396700, Sevir.9G073100, Sevir.5G045000, Sevir.7G270900, Sevir.4G033900, Sevir.4G298200, Sevir.5G381700, Sevir.3G370200, Sevir.9G250700, Sevir.7G086800, Sevir.9G127400, Sevir.5G408800, Sevir.9G025000, Sevir.8G222500, Sevir.6G052000, Sevir.3G045100, Sevir.3G273300, Sevir.9G250100,
Sevir.3G283100, Sevir.9G096500, Sevir.3G351700, Sevir.1G371000, Sevir.2G074000, Sevir.6G049100, Sevir.3G194000, Sevir.5G197400, Sevir.5G122100, Sevir.8G007200, Sevir.7G070900, Sevir.9G367000, Sevir.7G005400, Sevir.2G034600, Sevir.9G261600, Sevir.2G298600, Sevir.3G423100, Sevir.7G091400, Sevir.9G425400, Sevir.8G012700, Sevir.1G026400, Sevir.5G303400, Sevir.9G278300, Sevir.5G337500, Sevir.8G213200,
Sevir.1G263700, Sevir.2G402000, Sevir.2G315400, Sevir.4G299400, Sevir.2G413000, Sevir.3G295800, Sevir.9G290300, Sevir.9G572700, Sevir.2G411200, Sevir.8G215900, Sevir.8G156700, Sevir.1G009300, Sevir.5G444700, Sevir.1G374900, Sevir.5G430100, Sevir.9G521000, Sevir.1G213300, Sevir.2G021500, Sevir.3G302200, Sevir.4G220800, Sevir.5G344200, Sevir.1G078300, Sevir.5G412800, Sevir.7G005000, Sevir.5G039600,
Sevir.8G246000, Sevir.5G018400, Sevir.9G392200, Sevir.3G140200, Sevir.5G024000, Sevir.5G343000, Sevir.1G369100, Sevir.4G284000, Sevir.2G215300, Sevir.3G058600, Sevir.5G052700, Sevir.2G138300, Sevir.4G282000, Sevir.9G095500, Sevir.3G006900, Sevir.3G359700, Sevir.5G038700, Sevir.8G047200, Sevir.2G117100, Sevir.9G501200, Sevir.2G137300, Sevir.6G008000, Sevir.9G177000, Sevir.3G078300, Sevir.1G305300,
Sevir.1G210100, Sevir.6G084100, Sevir.9G321800, Sevir.1G021400, Sevir.9G153400, Sevir.5G338400, Sevir.9G348900, Sevir.4G039300, Sevir.4G247400, Sevir.9G046000, Sevir.7G090600, Sevir.3G267600, Sevir.6G180100, Sevir.3G382700, Sevir.9G231100, Sevir.3G266400, Sevir.7G064700, Sevir.6G229000, Sevir.9G359800, Sevir.8G126500, Sevir.3G120600, Sevir.2G453800, Sevir.3G185500, Sevir.3G372000, Sevir.8G067100,
Sevir.9G258700, Sevir.9G329800, Sevir.8G120500, Sevir.1G039700, Sevir.6G245900, Sevir.5G176800, Sevir.5G400200, Sevir.3G128600, Sevir.9G330800, Sevir.4G226900, Sevir.3G060700, Sevir.8G206400, Sevir.5G190700, Sevir.2G398900, Sevir.2G269900, Sevir.7G222000, Sevir.4G250000, Sevir.6G037400, Sevir.6G069800, Sevir.9G078600, Sevir.2G271300, Sevir.9G003100, Sevir.8G148200, Sevir.6G229300, Sevir.9G160600,
Sevir.7G153600, Sevir.5G408900, Sevir.9G057500, Sevir.8G083300, Sevir.3G416000, Sevir.1G353000, Sevir.3G126800, Sevir.7G025900, Sevir.3G095000, Sevir.7G093800, Sevir.2G192900, Sevir.2G314600, Sevir.1G205100, Sevir.9G223900, Sevir.9G461600, Sevir.4G003400, Sevir.1G291500, Sevir.9G200800, Sevir.3G184800, Sevir.6G023000, Sevir.5G460200, Sevir.4G131100, Sevir.2G315500, Sevir.1G200500, Sevir.5G006900,
Sevir.3G002200, Sevir.1G007200, Sevir.7G136200, Sevir.7G130400, Sevir.8G238500, Sevir.3G396400, Sevir.1G340000, Sevir.3G064600, Sevir.8G091600, Sevir.8G089300, Sevir.3G158500, Sevir.2G099500, Sevir.6G208700, Sevir.8G211700, Sevir.1G361100, Sevir.4G263100, Sevir.1G164700, Sevir.3G155000, Sevir.3G323700, Sevir.2G043000, Sevir.7G171600, Sevir.7G089600, Sevir.4G056500, Sevir.1G318700, Sevir.1G018100,
Sevir.3G107600, Sevir.2G064000, Sevir.9G570900, Sevir.2G398300, Sevir.2G328800, Sevir.5G028300, Sevir.1G223400, Sevir.2G293100, Sevir.2G145900, Sevir.5G209400, Sevir.3G059700, Sevir.2G124400, Sevir.2G088000, Sevir.3G011500, Sevir.1G076800, Sevir.9G136900, Sevir.4G181600, Sevir.2G147000, Sevir.2G074400, Sevir.2G264200, Sevir.2G035800, Sevir.2G170100, Sevir.9G531400, Sevir.7G295600, Sevir.9G018300,
Sevir.9G179900, Sevir.3G356600, Sevir.5G006800, Sevir.7G096800, Sevir.1G043800, Sevir.4G047800, Sevir.7G003000, Sevir.4G187600, Sevir.3G097800, Sevir.7G130900, Sevir.2G453000, Sevir.2G207400, Sevir.8G040400, Sevir.4G218600, Sevir.9G377100, Sevir.1G077900, Sevir.5G063000, Sevir.3G119400, Sevir.2G144200, Sevir.9G014100, Sevir.4G294400, Sevir.3G215600, Sevir.5G383400, Sevir.6G027000, Sevir.1G150600,
Sevir.7G086500, Sevir.9G526400, Sevir.4G269000, Sevir.7G166400, Sevir.2G341100, Sevir.5G155500, Sevir.1G196200, Sevir.9G551500, Sevir.3G047100, Sevir.9G260200, Sevir.3G247700, Sevir.5G339300, Sevir.8G207700, Sevir.3G392000, Sevir.8G219600, Sevir.6G121000, Sevir.7G227200, Sevir.4G218400, Sevir.7G301700, Sevir.7G054600, Sevir.6G231200, Sevir.9G233500, Sevir.8G185000, Sevir.2G275400, Sevir.6G250900,
Sevir.8G257300, Sevir.9G280300, Sevir.3G419000, Sevir.9G052800, Sevir.4G195600, Sevir.8G132800, Sevir.7G301400, Sevir.4G241100, Sevir.4G173200, Sevir.2G097100, Sevir.3G074000, Sevir.5G212500, Sevir.4G249900, Sevir.1G155600, Sevir.1G272600, Sevir.9G120200, Sevir.5G235300, Sevir.6G069900, Sevir.3G157600, Sevir.1G127400, Sevir.2G120800, Sevir.1G055400, Sevir.4G242200, Sevir.8G060600, Sevir.8G044400,
Sevir.4G208800, Sevir.3G342600, Sevir.9G142500, Sevir.2G173200, Sevir.2G223900, Sevir.8G174900, Sevir.8G195400, Sevir.4G187300, Sevir.5G153600, Sevir.1G283100, Sevir.7G252600, Sevir.2G440500, Sevir.2G355800, Sevir.3G394100, Sevir.3G065800, Sevir.8G044700, Sevir.1G008300, Sevir.1G034500, Sevir.2G032900, Sevir.9G426400, Sevir.5G474200, Sevir.8G176100, Sevir.2G178800, Sevir.3G411300, Sevir.8G025600,
Sevir.1G201800, Sevir.3G298600, Sevir.7G116400, Sevir.4G185600, Sevir.7G113300, Sevir.4G303200, Sevir.7G071300, Sevir.5G308100, Sevir.9G021900, Sevir.9G522600, Sevir.9G352100, Sevir.7G244500, Sevir.1G315600, Sevir.6G094900, Sevir.1G360400, Sevir.5G411000, Sevir.7G283300, Sevir.4G168100, Sevir.9G165200, Sevir.2G119100, Sevir.7G038900, Sevir.7G225300, Sevir.4G119200, Sevir.5G293200, Sevir.7G291200,
Sevir.8G052400, Sevir.3G398100, Sevir.9G220500, Sevir.5G207700, Sevir.2G042800, Sevir.8G212400, Sevir.2G152400, Sevir.5G064100, Sevir.4G248800, Sevir.3G118800, Sevir.2G141300, Sevir.3G366100, Sevir.4G229100, Sevir.8G036500, Sevir.9G226600, Sevir.3G030200, Sevir.7G250600, Sevir.9G161800, Sevir.6G240700, Sevir.2G191000, Sevir.5G043700, Sevir.9G172800, Sevir.6G197800, Sevir.8G029200, Sevir.9G355400,
Sevir.7G137700, Sevir.7G128000, Sevir.1G168200, Sevir.5G362800, Sevir.1G085000, Sevir.1G092700, Sevir.7G147000, Sevir.1G219600, Sevir.6G070600, Sevir.5G019500, Sevir.5G150700, Sevir.3G331500, Sevir.9G570600, Sevir.7G317500, Sevir.2G019500, Sevir.3G111300, Sevir.5G418200, Sevir.9G373200, Sevir.4G245700, Sevir.2G254200, Sevir.2G039300, Sevir.2G340100, Sevir.2G324900, Sevir.2G333000, Sevir.1G181700,
Sevir.1G027100, Sevir.9G378000, Sevir.2G108100, Sevir.8G155400, Sevir.6G134600, Sevir.9G314300, Sevir.9G558500, Sevir.3G301100, Sevir.7G121100, Sevir.7G276100, Sevir.3G085700, Sevir.5G449900, Sevir.3G156400, Sevir.9G078800, Sevir.2G190900, Sevir.8G002500, Sevir.6G103000, Sevir.3G274200, Sevir.5G116100, Sevir.3G380900, Sevir.9G454900, Sevir.5G359200, Sevir.6G113100, Sevir.1G134500, Sevir.6G121200,
Sevir.9G406100, Sevir.5G460900, Sevir.9G114600, Sevir.1G383900, Sevir.1G071600, Sevir.3G120000, Sevir.9G393300, Sevir.6G057700, Sevir.4G100100, Sevir.9G491900, Sevir.1G086900, Sevir.9G152200, Sevir.5G196400, Sevir.3G014900, Sevir.4G098700, Sevir.6G219800, Sevir.3G351000, Sevir.5G437300, Sevir.3G243600, Sevir.9G495500, Sevir.3G337500, Sevir.3G193900, Sevir.3G371800, Sevir.1G032400, Sevir.9G376200,
Sevir.2G423400, Sevir.6G062600, Sevir.9G282600, Sevir.7G051200, Sevir.8G262200, Sevir.1G331100, Sevir.6G021700, Sevir.9G317700, Sevir.2G282200, Sevir.4G042400, Sevir.5G016300, Sevir.9G251300, Sevir.3G239900, Sevir.4G012800, Sevir.J013500, Sevir.5G139300, Sevir.9G162900, Sevir.7G018100, Sevir.7G081800, Sevir.3G125300, Sevir.6G199300, Sevir.5G333900, Sevir.6G079300, Sevir.3G351300, Sevir.5G080000,
Sevir.9G386900, Sevir.1G131300, Sevir.3G054100, Sevir.3G393800, Sevir.4G293100, Sevir.2G109200, Sevir.6G107500, Sevir.9G476100, Sevir.9G470900, Sevir.9G389400, Sevir.4G291600, Sevir.1G169400, Sevir.8G016200, Sevir.9G164200, Sevir.6G023100, Sevir.3G278700, Sevir.1G182000, Sevir.9G070700, Sevir.5G253800, Sevir.3G112100, Sevir.9G051100, Sevir.9G514600, Sevir.1G012000, Sevir.9G237900, Sevir.5G247900,
Sevir.7G208600, Sevir.9G060900, Sevir.5G061800, Sevir.5G204700, Sevir.2G400300, Sevir.1G211200, Sevir.9G274700, Sevir.2G419100, Sevir.6G054300, Sevir.8G132700, Sevir.9G224300, Sevir.5G263900, Sevir.J005200, Sevir.7G140400, Sevir.5G101500, Sevir.6G165700, Sevir.3G057800, Sevir.3G197800, Sevir.1G382600, Sevir.9G222000, Sevir.9G371400, Sevir.5G071200, Sevir.2G269200, Sevir.2G042500, Sevir.6G126400,
Sevir.2G007600, Sevir.5G098000, Sevir.9G152900, Sevir.8G059400, Sevir.5G336200, Sevir.9G121800, Sevir.8G226400, Sevir.1G018500, Sevir.2G222100, Sevir.9G043500, Sevir.7G278100, Sevir.2G301600, Sevir.9G073600, Sevir.1G279400, Sevir.8G007300, Sevir.1G126100, Sevir.8G177400, Sevir.5G339800, Sevir.2G280800, Sevir.9G403600, Sevir.6G185900, Sevir.3G017300, Sevir.3G213100, Sevir.1G220600, Sevir.3G392600,
Sevir.3G322500, Sevir.5G210000, Sevir.1G014200, Sevir.9G022700, Sevir.9G011000, Sevir.9G424900, Sevir.4G013700, Sevir.9G021700, Sevir.4G255300, Sevir.2G264600, Sevir.5G363400, Sevir.7G080100, Sevir.3G336300, Sevir.2G084600, Sevir.9G089900, Sevir.9G183300, Sevir.5G164900, Sevir.9G245200, Sevir.9G378200, Sevir.9G246500, Sevir.5G002500, Sevir.9G435000, Sevir.5G258800, Sevir.5G181800, Sevir.3G346700,
Sevir.1G197600, Sevir.3G114800, Sevir.9G546100, Sevir.9G367900, Sevir.8G088200, Sevir.7G161900, Sevir.7G286900, Sevir.4G304700, Sevir.1G077100, Sevir.1G364800, Sevir.6G092200, Sevir.4G107400, Sevir.3G268600, Sevir.3G379900, Sevir.7G236700, Sevir.9G157400, Sevir.4G172000, Sevir.4G079600, Sevir.8G004400, Sevir.2G445100, Sevir.3G100100, Sevir.9G530700, Sevir.3G141400, Sevir.2G013100, Sevir.6G030200,
Sevir.1G319500, Sevir.5G423300, Sevir.1G257400, Sevir.6G027500, Sevir.7G200400, Sevir.9G223400, Sevir.9G206400, Sevir.9G198300, Sevir.9G316300, Sevir.6G108400, Sevir.8G010500, Sevir.9G364300, Sevir.5G103400, Sevir.2G088100, Sevir.9G252900, Sevir.4G013800, Sevir.9G345200, Sevir.5G157200, Sevir.3G392900, Sevir.7G116500, Sevir.6G002500, Sevir.1G169700, Sevir.2G123300, Sevir.9G118800, Sevir.7G137600,
Sevir.2G000500, Sevir.5G188100, Sevir.3G242700, Sevir.7G078700, Sevir.2G209900, Sevir.1G121200, Sevir.8G151500, Sevir.9G315800, Sevir.4G278300, Sevir.3G027300, Sevir.2G055700, Sevir.2G002100, Sevir.7G037700, Sevir.3G040100, Sevir.9G511900, Sevir.3G210100, Sevir.9G142700, Sevir.8G198700, Sevir.7G302800, Sevir.7G039400, Sevir.4G204900, Sevir.9G112600, Sevir.8G123500, Sevir.J015000, Sevir.7G044400,
Sevir.6G127700, Sevir.1G121900, Sevir.5G055400, Sevir.7G168600, Sevir.7G299600, Sevir.1G100400, Sevir.1G312800, Sevir.3G038700, Sevir.7G050600, Sevir.4G142000, Sevir.8G052900, Sevir.1G357900, Sevir.5G399700, Sevir.9G313900, Sevir.1G384700, Sevir.2G305400, Sevir.5G097600, Sevir.9G097800, Sevir.1G235300, Sevir.7G099100, Sevir.9G092500, Sevir.6G236000, Sevir.8G183900, Sevir.9G377900, Sevir.7G070200,
Sevir.6G170100, Sevir.6G086700, Sevir.4G243900, Sevir.9G085000, Sevir.9G368200, Sevir.4G238200, Sevir.8G164300, Sevir.7G074800, Sevir.6G167600, Sevir.2G018300, Sevir.7G183100, Sevir.3G387300, Sevir.8G202800, Sevir.2G409400, Sevir.8G042300, Sevir.9G505200, Sevir.5G201200, Sevir.2G269700, Sevir.3G316400, Sevir.5G424100, Sevir.8G059000, Sevir.1G339000, Sevir.8G123000, Sevir.5G317600, Sevir.3G299000,
Sevir.5G460600, Sevir.5G229400, Sevir.6G206000, Sevir.2G226800, Sevir.1G177400, Sevir.9G101600, Sevir.3G001400, Sevir.8G254800, Sevir.5G209800, Sevir.3G062800, Sevir.4G187900, Sevir.1G055100, Sevir.9G381300, Sevir.2G299600, Sevir.5G324500, Sevir.2G364600, Sevir.3G079400, Sevir.1G097800, Sevir.2G413900, Sevir.4G189600, Sevir.6G150500, Sevir.3G277000, Sevir.3G060600, Sevir.1G108600, Sevir.5G318500,
Sevir.2G209200, Sevir.3G391100, Sevir.1G299700, Sevir.5G013600, Sevir.4G008800, Sevir.7G123400, Sevir.3G252700, Sevir.1G265700, Sevir.9G335700, Sevir.5G002700, Sevir.7G110200, Sevir.5G095000, Sevir.4G272100, Sevir.5G222500, Sevir.9G297200, Sevir.3G353000, Sevir.4G203500, Sevir.5G085100, Sevir.9G525000, Sevir.6G243000, Sevir.2G018400, Sevir.7G075400, Sevir.8G224200, Sevir.3G355700, Sevir.1G106900,
Sevir.6G253000, Sevir.1G378100, Sevir.2G003400, Sevir.7G265400, Sevir.3G401300, Sevir.6G022400, Sevir.1G017200, Sevir.3G035700, Sevir.3G344300, Sevir.4G118100, Sevir.3G316200, Sevir.8G212600, Sevir.9G365200, Sevir.2G113700, Sevir.7G249200, Sevir.2G257400, Sevir.5G387800, Sevir.1G235800, Sevir.9G375100, Sevir.4G073600, Sevir.2G197100, Sevir.7G181900, Sevir.6G179600, Sevir.1G131700, Sevir.9G056100,
Sevir.6G032100, Sevir.5G159300, Sevir.3G320200, Sevir.9G365400, Sevir.5G231700, Sevir.6G097600, Sevir.7G124800, Sevir.5G221000, Sevir.2G080900, Sevir.5G369900, Sevir.9G006100, Sevir.7G143500, Sevir.7G067100, Sevir.4G033000, Sevir.2G026300, Sevir.J007000, Sevir.7G295900, Sevir.7G089300, Sevir.8G177100, Sevir.3G040600, Sevir.7G183300, Sevir.7G141300, Sevir.1G295900, Sevir.3G347400, Sevir.4G036400,
Sevir.5G216200, Sevir.9G372200, Sevir.7G142900, Sevir.9G431800, Sevir.5G454100, Sevir.3G419600, Sevir.2G177700, Sevir.5G436400, Sevir.2G224500, Sevir.2G209000, Sevir.2G161300, Sevir.2G252600, Sevir.5G116300, Sevir.2G242400, Sevir.4G294100, Sevir.5G002600, Sevir.5G414200, Sevir.9G017300, Sevir.6G128500, Sevir.9G153700, Sevir.7G302700, Sevir.5G085200, Sevir.1G270600, Sevir.8G201400, Sevir.4G079200,
Sevir.2G183700, Sevir.5G383000, Sevir.8G011300, Sevir.2G023100, Sevir.1G192800, Sevir.5G406300, Sevir.9G385400, Sevir.5G190300, Sevir.3G053700, Sevir.1G259100, Sevir.9G368400, Sevir.1G194300, Sevir.5G456300, Sevir.4G013600, Sevir.9G217800, Sevir.5G470100, Sevir.2G442800, Sevir.2G348200, Sevir.5G080600, Sevir.7G106000, Sevir.2G410300, Sevir.8G002100, Sevir.3G104400, Sevir.9G160500, Sevir.2G105300,
Sevir.2G041900, Sevir.7G302600, Sevir.1G260800, Sevir.2G307900, Sevir.9G033000, Sevir.2G423600, Sevir.2G147600, Sevir.3G149400, Sevir.4G003300, Sevir.1G190000, Sevir.5G324400, Sevir.9G403800, Sevir.7G320800, Sevir.4G235000, Sevir.2G200900, Sevir.5G241200, Sevir.8G057800, Sevir.5G038500, Sevir.3G282200, Sevir.5G271800, Sevir.9G119700, Sevir.2G125700, Sevir.6G181100, Sevir.9G482200, Sevir.2G447600,
Sevir.4G182600, Sevir.5G067800, Sevir.9G001300, Sevir.9G538300, Sevir.9G036000, Sevir.3G001200, Sevir.1G064200, Sevir.2G184500, Sevir.9G564400, Sevir.6G042300, Sevir.8G097200, Sevir.3G167600, Sevir.J003600, Sevir.8G184100, Sevir.9G259100, Sevir.4G110200, Sevir.8G263000, Sevir.3G350500, Sevir.7G021800, Sevir.2G373300, Sevir.9G568300, Sevir.5G085500, Sevir.2G043100, Sevir.2G044000, Sevir.9G529200,
Sevir.5G341900, Sevir.9G186300, Sevir.8G060100, Sevir.1G236700, Sevir.4G221000, Sevir.2G118600, Sevir.2G250800, Sevir.2G414600, Sevir.4G005600, Sevir.3G384900, Sevir.5G237500, Sevir.9G574200, Sevir.1G016900, Sevir.4G001000, Sevir.3G043800, Sevir.9G385300, Sevir.8G127800, Sevir.8G072700, Sevir.8G225700, Sevir.6G097900, Sevir.6G010400, Sevir.4G302000, Sevir.3G243400, Sevir.4G219200, Sevir.5G197600,
Sevir.2G235100, Sevir.5G004900, Sevir.6G259400, Sevir.8G231800, Sevir.4G159400, Sevir.3G249100, Sevir.8G177800, Sevir.4G244800, Sevir.9G317100, Sevir.7G287700, Sevir.6G256200, Sevir.5G193600, Sevir.4G152700, Sevir.6G063600, Sevir.7G089500, Sevir.2G148400, Sevir.2G396100, Sevir.2G369900, Sevir.6G174400, Sevir.4G276900, Sevir.7G236800, Sevir.7G331200, Sevir.2G389400, Sevir.3G416700, Sevir.9G544600,
Sevir.1G255500, Sevir.8G009300, Sevir.5G334900, Sevir.5G457400, Sevir.7G262900, Sevir.1G282600, Sevir.1G106100, Sevir.6G189600, Sevir.9G220900, Sevir.1G033700, Sevir.3G066600, Sevir.1G321900, Sevir.8G133000, Sevir.9G435900, Sevir.9G373600, Sevir.4G301600, Sevir.2G402100, Sevir.2G109500, Sevir.9G437200, Sevir.9G428900, Sevir.5G124000, Sevir.5G421200, Sevir.6G134800, Sevir.8G211500, Sevir.7G190400,
Sevir.9G155500, Sevir.3G064800, Sevir.8G182600, Sevir.5G050300, Sevir.1G358500, Sevir.3G072800, Sevir.7G289600, Sevir.5G223000, Sevir.3G397900, Sevir.2G366400, Sevir.9G285300, Sevir.1G125800, Sevir.6G231400, Sevir.5G029100, Sevir.3G371500, Sevir.4G029900, Sevir.7G272200, Sevir.3G413100, Sevir.3G086100, Sevir.2G088500, Sevir.1G384200, Sevir.2G214300, Sevir.4G022900, Sevir.2G423800, Sevir.4G125400,
Sevir.2G442500, Sevir.9G490500, Sevir.4G015300, Sevir.3G282700, Sevir.3G132300, Sevir.8G233500, Sevir.1G354500, Sevir.4G103300, Sevir.7G100000, Sevir.5G005100, Sevir.8G076100, Sevir.3G106600, Sevir.6G175800, Sevir.1G098400, Sevir.6G098400, Sevir.9G184600, Sevir.9G421100, Sevir.5G417500, Sevir.7G170700, Sevir.2G355100, Sevir.3G006600, Sevir.2G104200, Sevir.6G020800, Sevir.9G216000, Sevir.1G050200,
Sevir.6G233900, Sevir.5G141700, Sevir.3G312000, Sevir.4G159300, Sevir.4G125200, Sevir.2G265900, Sevir.9G428500, Sevir.5G471300, Sevir.2G162600, Sevir.1G175800, Sevir.3G194700, Sevir.2G108800, Sevir.2G404800, Sevir.1G179400, Sevir.9G015500, Sevir.3G277400, Sevir.8G019700, Sevir.4G111900, Sevir.7G224000, Sevir.6G096300, Sevir.9G427000, Sevir.5G118700, Sevir.7G248300, Sevir.2G029600, Sevir.2G080000,
Sevir.7G130600, Sevir.4G302100, Sevir.2G002200, Sevir.9G559000, Sevir.8G055600, Sevir.1G330300, Sevir.4G035000, Sevir.9G108700, Sevir.2G010000, Sevir.7G038400, Sevir.3G169200, Sevir.5G422200, Sevir.7G293000, Sevir.5G155800, Sevir.5G339400, Sevir.4G264000, Sevir.8G222000, Sevir.2G377800, Sevir.7G310500, Sevir.9G162200, Sevir.5G207800, Sevir.5G440000, Sevir.1G243500, Sevir.2G173400, Sevir.2G303300,
Sevir.7G071600, Sevir.9G480400, Sevir.5G415900, Sevir.9G473700, Sevir.1G317100, Sevir.9G059500, Sevir.5G351700, Sevir.9G106700, Sevir.5G100100, Sevir.6G080000, Sevir.9G285800, Sevir.4G062700, Sevir.2G386000, Sevir.5G074700, Sevir.9G531700, Sevir.9G081300, Sevir.2G444100, Sevir.2G207500, Sevir.5G274700, Sevir.9G575300, Sevir.1G381000, Sevir.5G150000, Sevir.6G148800, Sevir.1G232700, Sevir.3G003300,
Sevir.7G197000, Sevir.1G111500, Sevir.1G358700, Sevir.5G087300, Sevir.9G406800, Sevir.8G181100, Sevir.4G241200, Sevir.6G048800, Sevir.6G133300, Sevir.7G056900, Sevir.5G438700, Sevir.7G312700, Sevir.3G364000, Sevir.5G449200, Sevir.1G257100, Sevir.4G261100, Sevir.2G070700, Sevir.5G236700, Sevir.9G222700, Sevir.3G236100, Sevir.7G321800, Sevir.9G374900, Sevir.5G195700, Sevir.3G399500, Sevir.5G110000,
Sevir.9G170100, Sevir.8G000100, Sevir.3G412200, Sevir.5G021500, Sevir.5G289600, Sevir.6G202800, Sevir.9G420800, Sevir.9G150600, Sevir.7G164200, Sevir.9G432200, Sevir.4G183000, Sevir.5G405000, Sevir.9G215400, Sevir.2G211200, Sevir.3G031600, Sevir.7G091300, Sevir.5G251800, Sevir.2G026600, Sevir.5G342900, Sevir.8G106400, Sevir.9G465900, Sevir.5G375400, Sevir.8G045800, Sevir.8G073000, Sevir.4G060100,
Sevir.8G076500, Sevir.1G002700, Sevir.4G248300, Sevir.9G302600, Sevir.8G027700, Sevir.1G010300, Sevir.3G419400, Sevir.1G098000, Sevir.8G186600, Sevir.7G276400, Sevir.4G012100, Sevir.5G069800, Sevir.3G022200, Sevir.4G284900, Sevir.5G331000, Sevir.7G103200, Sevir.2G315100, Sevir.8G029300, Sevir.4G135900, Sevir.7G179400, Sevir.7G102900, Sevir.1G185700, Sevir.3G150100, Sevir.3G300300, Sevir.8G053400,
Sevir.5G474400, Sevir.2G448700, Sevir.5G476600, Sevir.5G262600, Sevir.1G195700, Sevir.9G403700, Sevir.5G018600, Sevir.5G333200, Sevir.7G077100, Sevir.4G227200, Sevir.5G230900, Sevir.3G230000, Sevir.6G175400, Sevir.7G224800, Sevir.3G039700, Sevir.5G113700, Sevir.7G251700, Sevir.9G187800, Sevir.6G037000, Sevir.8G219000, Sevir.2G218400, Sevir.2G253600, Sevir.8G157000, Sevir.9G577300, Sevir.3G146100,
Sevir.9G549400, Sevir.7G020800, Sevir.2G114400, Sevir.3G221600, Sevir.2G019400, Sevir.7G253700, Sevir.9G569600, Sevir.3G296800, Sevir.5G281800, Sevir.5G444000, Sevir.8G031300, Sevir.1G220100, Sevir.3G347200, Sevir.6G229600, Sevir.1G210700, Sevir.2G394500, Sevir.5G127500, Sevir.3G392500, Sevir.7G159100, Sevir.8G019600, Sevir.5G017100, Sevir.1G325600, Sevir.3G358600, Sevir.5G015700, Sevir.9G318300,
Sevir.8G174500, Sevir.9G370900, Sevir.2G273900, Sevir.4G040300, Sevir.2G089100, Sevir.2G079200, Sevir.1G113600, Sevir.4G287400, Sevir.6G015600, Sevir.9G341500, Sevir.1G310300, Sevir.4G273700, Sevir.6G161700, Sevir.1G155700, Sevir.5G278500, Sevir.1G172000, Sevir.8G046000, Sevir.2G427100, Sevir.9G148200, Sevir.1G001500, Sevir.5G375300, Sevir.5G007400, Sevir.2G013500, Sevir.1G269400, Sevir.9G448000,
Sevir.2G348700, Sevir.9G255300, Sevir.6G153900, Sevir.4G003900, Sevir.9G401700, Sevir.3G389500, Sevir.2G401800, Sevir.6G190600, Sevir.4G162200, Sevir.9G496500, Sevir.1G220400, Sevir.9G312800, Sevir.4G162300, Sevir.8G025100, Sevir.6G084900, Sevir.3G256100, Sevir.8G187600, Sevir.4G262800, Sevir.6G072200, Sevir.1G008900, Sevir.7G196800, Sevir.9G482000, Sevir.3G208400, Sevir.4G083900, Sevir.7G333300,
Sevir.9G147300, Sevir.8G126900, Sevir.3G058700, Sevir.7G148500, Sevir.3G198400, Sevir.6G024900, Sevir.1G363200, Sevir.9G141900, Sevir.5G355900, Sevir.9G254200, Sevir.6G179400, Sevir.6G222200, Sevir.3G380800, Sevir.4G162800, Sevir.4G199900, Sevir.7G115800, Sevir.7G027900, Sevir.1G041600, Sevir.3G075800, Sevir.4G110900, Sevir.8G162300, Sevir.2G165800, Sevir.4G209000, Sevir.1G015900, Sevir.3G117100

Regulon: Sevir.1G295800 targets
